One subsystem of EMBL GEMs Okibacterium fritillariae VKM Ac 2059, a genome-scale metabolic model of Okibacterium fritillariae VKM Ac 2059: 6 reactions and 1 gene.
The model file names no subsystems; reactions are grouped by the subsystem or pathway that their identifiers have in BiGG, VMH, KEGG or MetaCyc, so a group may be only a fragment of its pathway.

1. 3 Hydroxyacyl ACPCoA Transacylase
   (R)-3-Hydroxydodecanoyl-[acyl-carrier protein] + CoA <-> Acyl carrier protein + (R)-3-Hydroxydodecanoyl-CoA  (cytosol)

2. 3 Hydroxyacyl ACPCoA Transacylase
   (R)-3-Hydroxytetradecanoyl-[acyl-carrier protein] + CoA <-> Acyl carrier protein + (R)-3-hydroxytetradecanoyl-coa  (cytosol)

3. 3 Hydroxyacyl ACPCoA Transacylase
   (R)-3-Hydroxyoctanoyl-[acyl-carrier protein] + CoA <-> Acyl carrier protein + (R)-Hydroxyoctanoyl-CoA  (cytosol)

4. 3R  3 Hydroxyacyl CoANADP oxidoreductase, EC 1.1.1.36
   3-Oxooctanoyl-CoA + H+ + NADPH <-> NADP+ + (R)-Hydroxyoctanoyl-CoA  (cytosol)
   Genes: WP_079726938.1

5. 3R  3 Hydroxyacyl CoANADP oxidoreductase, EC 1.1.1.36
   3-Oxotetradecanoyl-CoA + H+ + NADPH <-> NADP+ + (R)-3-hydroxytetradecanoyl-coa  (cytosol)
   Genes: WP_079726938.1

6. R  Hydroxyacyl CoANADP oxidoreductase
   3-Oxododecanoyl-CoA + H+ + NADPH <-> NADP+ + (R)-3-Hydroxydodecanoyl-CoA  (cytosol)
   Genes: WP_079726938.1

Subsystem: PHAs Metabolism